Fatty acid degradation - Stenotrophomonas rhizophila
KEGG pathway srh00071
Organism: Stenotrophomonas rhizophila (Prokaryotes > Bacteria > other Gammaproteobacteria > Stenotrophomonas)
Genes are placed on KEGG's reference pathway by orthology. The organism may not use every step.
Class: Metabolism > Lipid metabolism

## beta-Oxidation (module M00087, complete in this genome)
1. Palmitoyl-CoA => trans-Hexadec-2-enoyl-CoA. Palmitoyl-CoA + FAD <=> trans-Hexadec-2-enoyl-CoA + FADH2 (R01279, EC 1.3.99.-). Catalysed by acyl-CoA dehydrogenase: BAY15_2820.
2. trans-Hexadec-2-enoyl-CoA <=> (S)-3-Hydroxyhexadecanoyl-CoA. (S)-3-Hydroxyhexadecanoyl-CoA <=> trans-Hexadec-2-enoyl-CoA + H2O (R04738, EC 4.2.1.17). Catalysed by 3-hydroxyacyl-CoA dehydrogenase / enoyl-CoA hydratase / 3-hydroxybutyryl-CoA epimerase: BAY15_2742.
3. (S)-3-Hydroxyhexadecanoyl-CoA <=> 3-Oxopalmitoyl-CoA. (S)-3-Hydroxyhexadecanoyl-CoA + NAD+ <=> 3-Oxopalmitoyl-CoA + NADH + H+ (R04737, EC 1.1.1.35). Catalysed by 3-hydroxyacyl-CoA dehydrogenase / enoyl-CoA hydratase / 3-hydroxybutyryl-CoA epimerase: BAY15_2742; 3-hydroxyacyl-CoA dehydrogenase: BAY15_1705.
4. 3-Oxopalmitoyl-CoA <=> Tetradecanoyl-CoA + Acetyl-CoA. Tetradecanoyl-CoA + Acetyl-CoA <=> CoA + 3-Oxopalmitoyl-CoA (R03991, EC 2.3.1.16). Catalysed by acetyl-CoA acyltransferase: BAY15_1704.
5. Tetradecanoyl-CoA => trans-Tetradec-2-enoyl-CoA. Tetradecanoyl-CoA + FAD <=> trans-Tetradec-2-enoyl-CoA + FADH2 (R03990, EC 1.3.99.-). Catalysed by acyl-CoA dehydrogenase: BAY15_2820.
6. trans-Tetradec-2-enoyl-CoA <=> (S)-3-Hydroxytetradecanoyl-CoA. (S)-3-Hydroxytetradecanoyl-CoA <=> trans-Tetradec-2-enoyl-CoA + H2O (R04740, EC 4.2.1.17). Catalysed by 3-hydroxyacyl-CoA dehydrogenase / enoyl-CoA hydratase / 3-hydroxybutyryl-CoA epimerase: BAY15_2742.
7. (S)-3-Hydroxytetradecanoyl-CoA <=> 3-Oxotetradecanoyl-CoA. (S)-3-Hydroxytetradecanoyl-CoA + NAD+ <=> 3-Oxotetradecanoyl-CoA + NADH (R04739, EC 1.1.1.35). Catalysed by 3-hydroxyacyl-CoA dehydrogenase / enoyl-CoA hydratase / 3-hydroxybutyryl-CoA epimerase: BAY15_2742; 3-hydroxyacyl-CoA dehydrogenase: BAY15_1705.
8. 3-Oxotetradecanoyl-CoA <=> Lauroyl-CoA + Acetyl-CoA. Lauroyl-CoA + Acetyl-CoA <=> CoA + 3-Oxotetradecanoyl-CoA (R03858, EC 2.3.1.16). Catalysed by acetyl-CoA acyltransferase: BAY15_1704.
9. Lauroyl-CoA => 2-trans-Dodecenoyl-CoA. Lauroyl-CoA + FAD <=> 2-trans-Dodecenoyl-CoA + FADH2 (R03857, EC 1.3.99.-). Catalysed by acyl-CoA dehydrogenase: BAY15_2820.
10. 2-trans-Dodecenoyl-CoA <=> (S)-3-Hydroxydodecanoyl-CoA. (S)-3-Hydroxydodecanoyl-CoA <=> 2-trans-Dodecenoyl-CoA + H2O (R04170, EC 4.2.1.17). Catalysed by 3-hydroxyacyl-CoA dehydrogenase / enoyl-CoA hydratase / 3-hydroxybutyryl-CoA epimerase: BAY15_2742.
11. (S)-3-Hydroxydodecanoyl-CoA <=> 3-Oxododecanoyl-CoA. (S)-3-Hydroxydodecanoyl-CoA + NAD+ <=> 3-Oxododecanoyl-CoA + NADH + H+ (R04741, EC 1.1.1.35). Catalysed by 3-hydroxyacyl-CoA dehydrogenase / enoyl-CoA hydratase / 3-hydroxybutyryl-CoA epimerase: BAY15_2742; 3-hydroxyacyl-CoA dehydrogenase: BAY15_1705.
12. 3-Oxododecanoyl-CoA <=> Decanoyl-CoA + Acetyl-CoA. Decanoyl-CoA + Acetyl-CoA <=> CoA + 3-Oxododecanoyl-CoA (R04742, EC 2.3.1.16). Catalysed by acetyl-CoA acyltransferase: BAY15_1704.
13. Decanoyl-CoA => trans-Dec-2-enoyl-CoA. Decanoyl-CoA + FAD <=> trans-Dec-2-enoyl-CoA + FADH2 (R04754, EC 1.3.99.-). Catalysed by acyl-CoA dehydrogenase: BAY15_2820.
14. trans-Dec-2-enoyl-CoA <=> (S)-Hydroxydecanoyl-CoA. (S)-Hydroxydecanoyl-CoA <=> trans-Dec-2-enoyl-CoA + H2O (R04744, EC 4.2.1.17). Catalysed by 3-hydroxyacyl-CoA dehydrogenase / enoyl-CoA hydratase / 3-hydroxybutyryl-CoA epimerase: BAY15_2742.
15. (S)-Hydroxydecanoyl-CoA <=> 3-Oxodecanoyl-CoA. (S)-Hydroxydecanoyl-CoA + NAD+ <=> 3-Oxodecanoyl-CoA + NADH + H+ (R04743, EC 1.1.1.35). Catalysed by 3-hydroxyacyl-CoA dehydrogenase: BAY15_1705.
16. 3-Oxodecanoyl-CoA <=> Octanoyl-CoA + Acetyl-CoA. Octanoyl-CoA + Acetyl-CoA <=> CoA + 3-Oxodecanoyl-CoA (R03778, EC 2.3.1.16). Catalysed by acetyl-CoA acyltransferase: BAY15_1704.
17. Octanoyl-CoA => trans-Oct-2-enoyl-CoA. Octanoyl-CoA + FAD <=> trans-Oct-2-enoyl-CoA + FADH2 (R03777, EC 1.3.99.-). Catalysed by acyl-CoA dehydrogenase: BAY15_2820.
18. trans-Oct-2-enoyl-CoA <=> (S)-3-Hydroxyoctanoyl-CoA. (S)-3-Hydroxyoctanoyl-CoA <=> trans-Oct-2-enoyl-CoA + H2O (R04746, EC 4.2.1.17). Catalysed by 3-hydroxyacyl-CoA dehydrogenase / enoyl-CoA hydratase / 3-hydroxybutyryl-CoA epimerase: BAY15_2742.
19. (S)-3-Hydroxyoctanoyl-CoA <=> 3-Oxooctanoyl-CoA. (S)-3-Hydroxyoctanoyl-CoA + NAD+ <=> 3-Oxooctanoyl-CoA + NADH + H+ (R04745, EC 1.1.1.35). Catalysed by 3-hydroxyacyl-CoA dehydrogenase / enoyl-CoA hydratase / 3-hydroxybutyryl-CoA epimerase: BAY15_2742; 3-hydroxyacyl-CoA dehydrogenase: BAY15_1705.
20. 3-Oxooctanoyl-CoA <=> Hexanoyl-CoA + Acetyl-CoA. Hexanoyl-CoA + Acetyl-CoA <=> CoA + 3-Oxooctanoyl-CoA (R04747, EC 2.3.1.16). Catalysed by acetyl-CoA acyltransferase: BAY15_1704.
21. Hexanoyl-CoA => trans-Hex-2-enoyl-CoA. Hexanoyl-CoA + FAD <=> trans-Hex-2-enoyl-CoA + FADH2 (R04751, EC 1.3.99.-). Catalysed by acyl-CoA dehydrogenase: BAY15_2820.
22. trans-Hex-2-enoyl-CoA <=> (S)-Hydroxyhexanoyl-CoA. (S)-Hydroxyhexanoyl-CoA <=> trans-Hex-2-enoyl-CoA + H2O (R04749, EC 4.2.1.17). Catalysed by 3-hydroxyacyl-CoA dehydrogenase / enoyl-CoA hydratase / 3-hydroxybutyryl-CoA epimerase: BAY15_2742.
23. (S)-Hydroxyhexanoyl-CoA <=> 3-Oxohexanoyl-CoA. (S)-Hydroxyhexanoyl-CoA + NAD+ <=> 3-Oxohexanoyl-CoA + NADH + H+ (R04748, EC 1.1.1.35). Catalysed by 3-hydroxyacyl-CoA dehydrogenase / enoyl-CoA hydratase / 3-hydroxybutyryl-CoA epimerase: BAY15_2742; 3-hydroxyacyl-CoA dehydrogenase: BAY15_1705.
24. 3-Oxohexanoyl-CoA <=> Butanoyl-CoA + Acetyl-CoA. Acetyl-CoA + Butanoyl-CoA <=> CoA + 3-Oxohexanoyl-CoA (R01177, EC 2.3.1.16, 2.3.1.9). Catalysed by acetyl-CoA C-acetyltransferase: BAY15_0257, BAY15_2716; acetyl-CoA acyltransferase: BAY15_1704.
25. Butanoyl-CoA => Crotonoyl-CoA. Butanoyl-CoA + FAD <=> FADH2 + Crotonoyl-CoA (R01175, EC 1.3.99.-). Catalysed by acyl-CoA dehydrogenase: BAY15_2820.
26. Crotonoyl-CoA <=> (S)-3-Hydroxybutanoyl-CoA. (S)-3-Hydroxybutanoyl-CoA <=> Crotonoyl-CoA + H2O (R03026, EC 4.2.1.17). Catalysed by 3-hydroxyacyl-CoA dehydrogenase / enoyl-CoA hydratase / 3-hydroxybutyryl-CoA epimerase: BAY15_2742.
27. (S)-3-Hydroxybutanoyl-CoA <=> Acetoacetyl-CoA. (S)-3-Hydroxybutanoyl-CoA + NAD+ <=> Acetoacetyl-CoA + NADH + H+ (R01975, EC 1.1.1.35). Catalysed by 3-hydroxyacyl-CoA dehydrogenase / enoyl-CoA hydratase / 3-hydroxybutyryl-CoA epimerase: BAY15_2742; 3-hydroxyacyl-CoA dehydrogenase: BAY15_1705.
28. Acetoacetyl-CoA <=> Acetyl-CoA. 2 Acetyl-CoA <=> CoA + Acetoacetyl-CoA (R00238, EC 2.3.1.16, 2.3.1.9). Catalysed by acetyl-CoA C-acetyltransferase: BAY15_0257, BAY15_2716; acetyl-CoA acyltransferase: BAY15_1704.

## Further reactions
  Hexadecanoic acid <=> Palmitoyl-CoA. ATP + Hexadecanoic acid + CoA <=> AMP + Palmitoyl-CoA + Diphosphate (R01280, EC 6.2.1.3). Catalysed by long-chain-fatty-acid---CoA ligase: BAY15_1803.
  (S)-3-Hydroxybutanoyl-CoA <=> (R)-3-Hydroxybutanoyl-CoA (R03276, EC 5.1.2.3). Catalysed by 3-hydroxyacyl-CoA dehydrogenase / enoyl-CoA hydratase / 3-hydroxybutyryl-CoA epimerase: BAY15_2742.
  Glutaryl-CoA => Crotonoyl-CoA. Glutaryl-CoA + FAD <=> FADH2 + Crotonoyl-CoA + CO2 (R02487, EC 1.3.8.6). Catalysed by glutaryl-CoA dehydrogenase: BAY15_0293.
  Primary alcohol <=> Aldehyde. Primary alcohol + NAD+ <=> Aldehyde + NADH + H+ (R00623, EC 1.1.1.1). Catalysed by S-(hydroxymethyl)glutathione dehydrogenase / alcohol dehydrogenase: BAY15_3123.

## Compounds on the reference map, across all species
CoA; Acetyl-CoA; Aldehyde; Butanoyl-CoA; Palmitoyl-CoA; Fatty acid; Primary alcohol; Acyl-carrier protein; Hexadecanoic acid; Acetoacetyl-CoA; Reduced rubredoxin; Oxidized rubredoxin; Glutarate; Hexadecanal; Glutaryl-CoA; Long-chain fatty acid; 1-Hexadecanol; Crotonoyl-CoA; (S)-3-Hydroxybutanoyl-CoA; Alkane; Lauroyl-CoA; Octanoyl-CoA; Tetradecanoyl-CoA; L-Palmitoylcarnitine; 2-trans-Dodecenoyl-CoA; omega-Hydroxy fatty acid; (R)-3-Hydroxybutanoyl-CoA; alpha-Hydroxy fatty acid; (S)-3-Hydroxyhexadecanoyl-CoA; 3-Oxopalmitoyl-CoA; (S)-3-Hydroxytetradecanoyl-CoA; 3-Oxotetradecanoyl-CoA; (S)-3-Hydroxydodecanoyl-CoA; 3-Oxododecanoyl-CoA; (S)-Hydroxydecanoyl-CoA; 3-Oxodecanoyl-CoA; (S)-3-Hydroxyoctanoyl-CoA; 3-Oxooctanoyl-CoA; (S)-Hydroxyhexanoyl-CoA; 3-Oxohexanoyl-CoA; Hexanoyl-CoA; trans-Hex-2-enoyl-CoA; trans-Hexadec-2-enoyl-CoA; trans-Tetradec-2-enoyl-CoA; Decanoyl-CoA; trans-Dec-2-enoyl-CoA; trans-Oct-2-enoyl-CoA; trans,cis-Lauro-2,6-dienoyl-CoA; cis,cis-3,6-Dodecadienoyl-CoA; Long-chain acyl-[acyl-carrier protein]

## Modules complete in this genome
  beta-Oxidation, acyl-CoA synthesis (M00086)
  beta-Oxidation (M00087)

## Related pathways
  Citrate cycle (TCA cycle); Fatty acid biosynthesis; Glycerolipid metabolism; Glyoxylate and dicarboxylate metabolism; Butanoate metabolism
